A KEGG organism pathway
Organism: Musca domestica (house fly) (Eukaryotes > Animals > Insects > Diptera)
The steps and any description are KEGG's general ones. This genome's genes are matched to them by orthology.

[Interactions and regulation (reference wiring, genes placed by orthology)]
- aos inhibits Egfr.
- Egfr activates drk.
- 101890603 [RHO] acts indirectly on Egfr.
- Sos binds drk.
- 101895899 [KRAS] binds drk.
- 101895899 [KRAS] activates 101891362 [BRAF].
- 101891362 [BRAF] phosphorylates Dsor1.
- Dsor1 phosphorylates rl.
- rl phosphorylates 101897626 [ETS1].
- rl inhibits 101889403 [ETV6_7]/131805474 [ETV6_7] and Cf2.
- 101897626 [ETS1] inhibits br.
- 101889061 [BRU]/131800516 [BRU] represses expression of 101901004 [GRK].
- 101901004 [GRK] changes state to 101901004 [GRK].
- 101901004 [GRK] activates Egfr.
- The complex of spir + capu/101895687 [FMN2] activates fs(1)K10.
- fs(1)K10 acts indirectly on sqd/101895574 [SQD].
- orb induces expression of 101901004 [GRK].

[Genes]
- Egfr (101887261): epidermal growth factor receptor isoform X1 [K04361; EC 2.7.10.1]
- drk (101896778): growth factor receptor-bound protein 2 [K04364]
- Sos (101893166): protein son of sevenless isoform X1 [K03099]
- 101895899: ras-like protein 1 [K07827]
- 101891362: raf homolog serine/threonine-protein kinase Raf [K04365; EC 2.7.11.1]
- Dsor1 (101901485): dual specificity mitogen-activated protein kinase kinase dSOR1 isoform X1 [K04368; EC 2.7.12.2]
- rl (101889743): mitogen-activated protein kinase ERK-A [K04371; EC 2.7.11.24]
- 101889403: ets DNA-binding protein pokkuri isoform X1 [K03211]
- 131805474: ets DNA-binding protein pokkuri-like isoform X1 [K03211]
- Cf2 (101896055): chorion transcription factor Cf2 isoform X1 [K02215]
- 101890603: protein rhomboid [K23461; EC 3.4.21.105]
- 101897626: myb-like protein Q isoform X2 [K02678]
- br (101892866): broad-complex core protein isoform X1 [K02174]
- aos (101894702): Protein giant-lens precursor [K02104]
- N (101894982): neurogenic locus Notch protein [K02599]
- 101901004: protein gurken isoform X1 [K02447]
- 101893107: beta-1,4-mannosyltransferase egh [K02359; EC 2.4.1.-]
- 101894886: beta-1,3-galactosyltransferase brn [K02175; EC 2.4.1.62, 2.4.1.-]
- enc (101891345): protein encore [K02360]
- orb (101895133): uncharacterized protein LOC101895133 isoform X1 [K02602]
- 101895955: protein argonaute-3 [K02156]
- aub (101899774): protein aubergine [K02156]
- piwi (101900202): protein piwi [K02156]
- sqd (101891359): RNA-binding protein squid isoform X1 [K03102]
- 101895574: RNA-binding protein squid isoform X1 [K03102]
- 101889061: CUGBP Elav-like family member 2 isoform X1 [K02177]
- 131800516: CUGBP Elav-like family member 2 [K02177]
- fs(1)K10 (101887594): DNA-binding protein K10 [K02524]
- 101895687: protein cappuccino isoform X1 [K02184]
- capu (131805945): protein cappuccino isoform X1 [K02184]
- spir (101888548): protein spire isoform X1 [K02098]

This pathway is Dorso-ventral axis formation - Musca domestica (house fly).
KEGG pathway mde04320
Class: Organismal Systems > Development and regeneration
